# Naphthalene degradation - Shewanella bicestrii
KEGG pathway sbj00626
Organism: Shewanella bicestrii (Prokaryotes > Bacteria > other Gammaproteobacteria > Shewanella)
Projected from a reference pathway through KEGG orthologs, so not all of it need apply to this organism.
Class: Metabolism > Xenobiotics biodegradation and metabolism

[Reactions]
  1-Hydroxymethylnaphthalene => 1-Naphthaldehyde. 1-Hydroxymethylnaphthalene + NAD+ <=> 1-Naphthaldehyde + NADH + H+ (R06917, EC 1.1.1.1). Catalysed by S-(hydroxymethyl)glutathione dehydrogenase / alcohol dehydrogenase: CF168_11530; acetaldehyde dehydrogenase / alcohol dehydrogenase: CF168_11780; alcohol dehydrogenase: CF168_06210.
  (2-Naphthyl)methanol => 2-Naphthaldehyde. (2-Naphthyl)methanol + NAD+ <=> 2-Naphthaldehyde + NADH + H+ (R06927, EC 1.1.1.1). Catalysed by S-(hydroxymethyl)glutathione dehydrogenase / alcohol dehydrogenase: CF168_11530; acetaldehyde dehydrogenase / alcohol dehydrogenase: CF168_11780; alcohol dehydrogenase: CF168_06210.
